# Phytohormone action > abscisic acid > perception and signalling

Organism: Micromonas commoda
Source: MapMan bin assignment (PLAZA 5.0)

Phytohormone action > abscisic acid > perception and signalling > receptor activities (1):
MCO06G137

Phytohormone action > abscisic acid > perception and signalling > perception modulator (ABAR) (2):
- MCO07G263
- MCO07G355

Identifier: 11.1.2
Parent bin: Phytohormone action > abscisic acid
Child terms with annotated genes: Phytohormone action > abscisic acid > perception and signalling > receptor activities (1); Phytohormone action > abscisic acid > perception and signalling > perception modulator (ABAR) (2)
